One subsystem of 2850323.3 (emmamglass/ProbioticsAndWomensHealth), a genome-scale metabolic model of Diplocloster agilis: 3 reactions and 1 gene.
The model file names no subsystems; reactions are grouped by the subsystem or pathway that their identifiers have in BiGG, VMH, KEGG or MetaCyc, so a group may be only a fragment of its pathway.

1. (-)-Limonene,NADPH:oxygen oxidoreductase (6-hydroxylating), EC 1.14.13.48
   Limonene + NADPH + O2 + H+ → (-)-trans-Carveol + H2O + NADP  (cytosol)
   Genes: ag:AAC25032

2. Carveol Dehydrogenase, EC 1.1.1.243
   NADP + (-)-trans-Carveol ⇌ Carvol + NADPH + H+  (cytosol)
   Genes: ag:AAC25032

3. (-)-Limonene,NADPH:oxygen oxidoreductase (7-hydroxylating), EC 1.14.13.49
   NADPH + O2 + H+ + Limonene → Perillyl alcohol + H2O + NADP  (cytosol)
   Genes: ag:AAC25032

Subsystem: Monoterpenoid biosynthesis